Cytoskeleton organisation > microtubular network > Kinesin microtubule-based motor protein activities > motor protein (Kinesin-U)
Calamus simplicifolius, MapMan bin assignment (PLAZA 5.0)

Identifier: 20.1.3.13
Parent bin: Cytoskeleton organisation > microtubular network > Kinesin microtubule-based motor protein activities

Genes assigned to this bin (4):
CALSI_Maker00006259, CALSI_Maker00031434, CALSI_Maker00040513, CALSI_Maker00041815
